Coenzyme A biosynthesis in Legionella septentrionalis

Class: Cofactor biosynthesis. Proteins placed by automatic annotation (unreviewed entries).

Sub-pathway: CoA from (R)-pantothenate
Step 1 of 5: pantothenate kinase (EC 2.7.1.33). Genes: coaX (EKM59_04305, A0A433JKA6)
  (R)-pantothenate + ATP = (R)-4'-phosphopantothenate + ADP + H(+) [RHEA:16373]
Step 3 of 5: phosphopantothenoylcysteine decarboxylase (EC 4.1.1.36); phosphopantothenate--cysteine ligase (CTP) (EC 6.3.2.5). Genes: coaBC (EKM59_08705, A0A3S0V9W3)
  N-[(R)-4-phosphopantothenoyl]-L-cysteine + H(+) = (R)-4'-phosphopantetheine + CO2 [RHEA:16793]
  (R)-4'-phosphopantothenate + L-cysteine + CTP = N-[(R)-4-phosphopantothenoyl]-L-cysteine + CMP + diphosphate + H(+) [RHEA:19397]
Step 4 of 5: pantetheine-phosphate adenylyltransferase (EC 2.7.7.3). Genes: coaD (EKM59_01960, A0A433JLL6)
  (R)-4'-phosphopantetheine + ATP + H(+) = 3'-dephospho-CoA + diphosphate [RHEA:19801]
Step 5 of 5: dephospho-CoA kinase (EC 2.7.1.24). Genes: coaE (EKM59_03660, A0A3S0XTY8)
  3'-dephospho-CoA + ATP = ADP + CoA + H(+) [RHEA:18245]
